Sphingolipid metabolism in Acanthosepion pharaonis

Class: Lipid metabolism. Proteins placed by automatic annotation (unreviewed entries).

Member. Genes: SPHA_68468 (A0A812E850)
  sphinganine + octadecanoyl-CoA = N-(octadecanoyl)-sphinganine + CoA + H(+) [RHEA:36547]
Member. Genes: SPHA_39115 (A0A812CQF8)
  N-(9Z-octadecenoyl)-sphing-4-enine + UDP-alpha-D-xylose = beta-D-xylosyl-(1<->1')-N-(9Z-octadecenoyl)-sphing-4-enine + UDP + H(+) [RHEA:70247]
  UDP-alpha-D-xylose + an N-acylsphing-4-enine = a beta-D-xylosyl-(1<->1')-N-acylsphing-4-enine + UDP + H(+) [RHEA:70243]
Other members. Genes: SPHA_25823 (A0A812C007), SPHA_31422 (A0A812CBY0), SPHA_35510 (A0A812CGD6)
